A KEGG organism pathway
Organism: Desulforamulus reducens (Prokaryotes > Bacteria > Clostridia > Desulforamulus)
Genes are placed on KEGG's reference pathway by orthology. The organism may not use every step.

## Reactions
- L-Tyrosine => L-Tyrosyl-tRNA(Tyr). ATP + L-Tyrosine + tRNA(Tyr) <=> AMP + Diphosphate + L-Tyrosyl-tRNA(Tyr) (R02918, EC 6.1.1.1). Catalysed by tyrosyl-tRNA synthetase: Dred_1647.
- L-Alanine => L-Alanyl-tRNA. ATP + L-Alanine + tRNA(Ala) <=> AMP + Diphosphate + L-Alanyl-tRNA (R03038, EC 6.1.1.7). Catalysed by alanyl-tRNA synthetase: Dred_0769, Dred_2333.
- L-Arginine => L-Arginyl-tRNA(Arg). ATP + L-Arginine + tRNA(Arg) <=> AMP + Diphosphate + L-Arginyl-tRNA(Arg) (R03646, EC 6.1.1.19). Catalysed by arginyl-tRNA synthetase: Dred_3183.
- L-Asparagine => L-Asparaginyl-tRNA(Asn). ATP + L-Asparagine + tRNA(Asn) <=> AMP + Diphosphate + L-Asparaginyl-tRNA(Asn) (R03648, EC 6.1.1.22). Catalysed by asparaginyl-tRNA synthetase: Dred_1281.
- L-Asparaginyl-tRNA(Asn) => L-Aspartyl-tRNA(Asn). L-Asparaginyl-tRNA(Asn) + L-Glutamate + Orthophosphate + ADP <=> L-Aspartyl-tRNA(Asn) + L-Glutamine + ATP + H2O (R04212, EC 6.3.5.6). Catalysed by aspartyl-tRNA(Asn)/glutamyl-tRNA(Gln) amidotransferase subunit A: Dred_2341; aspartyl-tRNA(Asn)/glutamyl-tRNA(Gln) amidotransferase subunit B: Dred_2340; aspartyl-tRNA(Asn)/glutamyl-tRNA(Gln) amidotransferase subunit C: Dred_2342.
- L-Cysteine => L-Cysteinyl-tRNA(Cys). ATP + L-Cysteine + tRNA(Cys) <=> AMP + Diphosphate + L-Cysteinyl-tRNA(Cys) (R03650, EC 6.1.1.16). Catalysed by cysteinyl-tRNA synthetase: Dred_0193.
- L-Glutamate => L-Glutamyl-tRNA(Gln). ATP + L-Glutamate + tRNA(Gln) <=> AMP + Diphosphate + L-Glutamyl-tRNA(Gln) (R03651, EC 6.1.1.24). Catalysed by nondiscriminating glutamyl-tRNA synthetase: Dred_0191.
- L-Glutamine => Glutaminyl-tRNA. ATP + L-Glutamine + tRNA(Gln) <=> AMP + Diphosphate + Glutaminyl-tRNA (R03652, EC 6.1.1.18). Catalysed by glutaminyl-tRNA synthetase: Dred_0189.
- Glutaminyl-tRNA => L-Glutamyl-tRNA(Gln). Glutaminyl-tRNA + L-Glutamate + Orthophosphate + ADP <=> L-Glutamyl-tRNA(Gln) + L-Glutamine + ATP + H2O (R03905, EC 6.3.5.7). Catalysed by aspartyl-tRNA(Asn)/glutamyl-tRNA(Gln) amidotransferase subunit A: Dred_2341; aspartyl-tRNA(Asn)/glutamyl-tRNA(Gln) amidotransferase subunit B: Dred_2340; aspartyl-tRNA(Asn)/glutamyl-tRNA(Gln) amidotransferase subunit C: Dred_2342.
- Glycine => Glycyl-tRNA(Gly). ATP + Glycine + tRNA(Gly) <=> AMP + Diphosphate + Glycyl-tRNA(Gly) (R03654, EC 6.1.1.14). Catalysed by glycyl-tRNA synthetase alpha chain: Dred_2473; glycyl-tRNA synthetase beta chain: Dred_2472.
- L-Histidine => L-Histidyl-tRNA(His). ATP + L-Histidine + tRNA(His) <=> AMP + Diphosphate + L-Histidyl-tRNA(His) (R03655, EC 6.1.1.21). Catalysed by histidyl-tRNA synthetase: Dred_0756.
- L-Isoleucine => L-Isoleucyl-tRNA(Ile). ATP + L-Isoleucine + tRNA(Ile) <=> AMP + Diphosphate + L-Isoleucyl-tRNA(Ile) (R03656, EC 6.1.1.5). Catalysed by isoleucyl-tRNA synthetase: Dred_0718.
- L-Leucine => L-Leucyl-tRNA. ATP + L-Leucine + tRNA(Leu) <=> AMP + Diphosphate + L-Leucyl-tRNA (R03657, EC 6.1.1.4). Catalysed by leucyl-tRNA synthetase: Dred_2515.
- L-Lysine => L-Lysyl-tRNA. ATP + L-Lysine + tRNA(Lys) <=> AMP + Diphosphate + L-Lysyl-tRNA (R03658, EC 6.1.1.6). Catalysed by lysyl-tRNA synthetase, class II: Dred_0175.
- L-Methionine => L-Methionyl-tRNA. ATP + L-Methionine + tRNA(Met) <=> AMP + Diphosphate + L-Methionyl-tRNA (R03659, EC 6.1.1.10). Catalysed by methionyl-tRNA synthetase: Dred_0065.
- L-Methionyl-tRNA + 10-Formyltetrahydrofolate <=> Tetrahydrofolate + N-Formylmethionyl-tRNA (R03940, EC 2.1.2.9). Catalysed by methionyl-tRNA formyltransferase: Dred_1705.
- L-Phenylalanine => L-Phenylalanyl-tRNA(Phe). ATP + L-Phenylalanine + tRNA(Phe) <=> AMP + Diphosphate + L-Phenylalanyl-tRNA(Phe) (R03660, EC 6.1.1.20). Catalysed by phenylalanyl-tRNA synthetase alpha chain: Dred_1619; phenylalanyl-tRNA synthetase beta chain: Dred_1620.
- L-Proline => L-Prolyl-tRNA(Pro). ATP + L-Proline + tRNA(Pro) <=> AMP + Diphosphate + L-Prolyl-tRNA(Pro) (R03661, EC 6.1.1.15). Catalysed by prolyl-tRNA synthetase: Dred_1967.
- L-Serine => L-Seryl-tRNA(Ser). ATP + L-Serine + tRNA(Ser) <=> AMP + Diphosphate + L-Seryl-tRNA(Ser) (R03662, EC 6.1.1.11). Catalysed by seryl-tRNA synthetase: Dred_0015.
- L-Threonine => L-Threonyl-tRNA(Thr). ATP + L-Threonine + tRNA(Thr) <=> AMP + Diphosphate + L-Threonyl-tRNA(Thr) (R03663, EC 6.1.1.3). Catalysed by threonyl-tRNA synthetase: Dred_1612.
- L-Tryptophan => L-Tryptophanyl-tRNA(Trp). ATP + L-Tryptophan + tRNA(Trp) <=> AMP + Diphosphate + L-Tryptophanyl-tRNA(Trp) (R03664, EC 6.1.1.2). Catalysed by tryptophanyl-tRNA synthetase: Dred_1133.
- L-Valine => L-Valyl-tRNA(Val). ATP + L-Valine + tRNA(Val) <=> AMP + Diphosphate + L-Valyl-tRNA(Val) (R03665, EC 6.1.1.9). Catalysed by valyl-tRNA synthetase: Dred_2554.
- L-Aspartate => L-Aspartyl-tRNA(Asp). tRNA(Asp) + L-Aspartate + ATP <=> L-Aspartyl-tRNA(Asp) + Diphosphate + AMP (R05577, EC 6.1.1.12). Catalysed by aspartyl-tRNA synthetase: Dred_0757.
- L-Glutamate => L-Glutamyl-tRNA(Glu). tRNA(Glu) + L-Glutamate + ATP <=> L-Glutamyl-tRNA(Glu) + Diphosphate + AMP (R05578, EC 6.1.1.24). Catalysed by nondiscriminating glutamyl-tRNA synthetase: Dred_0191.
- L-Serine => L-Seryl-tRNA(Sec). ATP + L-Serine + tRNA(Sec) <=> AMP + Diphosphate + L-Seryl-tRNA(Sec) (R08218, EC 6.1.1.11). Catalysed by seryl-tRNA synthetase: Dred_0015.
- L-Seryl-tRNA(Sec) => L-Selenocysteinyl-tRNA(Sec). L-Seryl-tRNA(Sec) + Selenophosphoric acid <=> L-Selenocysteinyl-tRNA(Sec) + Orthophosphate (R08219, EC 2.9.1.1). Catalysed by L-seryl-tRNA(Ser) seleniumtransferase: Dred_2186.

## Other genes on the map
- Dred_R0054: tRNA-Ala [K14218]
- Dred_R0003: tRNA-Ala [K14218]
- Dred_R0016: tRNA-Ala [K14218]
- Dred_R0010: tRNA-Arg [K14219]
- Dred_R0084: tRNA-Arg [K14219]
- Dred_R0008: tRNA-Arg [K14219]
- Dred_R0009: tRNA-Arg [K14219]
- Dred_R0086: tRNA-Arg [K14219]
- Dred_R0075: tRNA-Asn [K14220]
- Dred_R0019: tRNA-Asn [K14220]
- Dred_R0021: tRNA-Asn [K14220]
- Dred_R0035: tRNA-Asp [K14221]
- Dred_R0043: tRNA-Asp [K14221]
- Dred_R0091: tRNA-Asp [K14221]
- Dred_R0038: tRNA-Cys [K14222]
- Dred_R0041: tRNA-Cys [K14222]
- Dred_R0066: tRNA-Gln [K14223]
- Dred_R0081: tRNA-Gln [K14223]
- Dred_R0028: tRNA-Gln [K14223]
- Dred_R0064: tRNA-Glu [K14224]
- Dred_R0097: tRNA-Glu [K14224]
- Dred_R0073: tRNA-Glu [K14224]
- Dred_R0099: tRNA-Glu [K14224]
- Dred_R0037: tRNA-Gly [K14225]
- Dred_R0040: tRNA-Gly [K14225]
- Dred_R0042: tRNA-Gly [K14225]
- Dred_R0070: tRNA-Gly [K14225]
- Dred_R0085: tRNA-Gly [K14225]
- Dred_R0096: tRNA-Gly [K14225]
- Dred_R0082: tRNA-His [K14226]
- Dred_R0002: tRNA-Ile [K14227]
- Dred_R0015: tRNA-Ile [K14227]
- Dred_R0044: tRNA-Leu [K14228]
- Dred_R0079: tRNA-Leu [K14228]
- Dred_R0071: tRNA-Leu [K14228]
- Dred_R0055: tRNA-Leu [K14228]
- Dred_R0067: tRNA-Leu [K14228]
- Dred_R0068: tRNA-Leu [K14228]
- Dred_R0080: tRNA-Lys [K14229]
- Dred_R0100: tRNA-Lys [K14229]
- Dred_R0098: tRNA-Lys [K14229]
- Dred_R0029: tRNA-Lys [K14229]
- Dred_R0030: tRNA-Lys [K14229]
- Dred_R0026: tRNA-Met [K14230]
- Dred_R0024: tRNA-Met [K14230]
- Dred_R0034: tRNA-Met [K14230]
- Dred_R0083: tRNA-Met [K14230]
- Dred_R0074: tRNA-Met [K14230]
- Dred_R0036: tRNA-Phe [K14231]
- Dred_R0039: tRNA-Phe [K14231]
- Dred_R0063: tRNA-Pro [K14232]
- Dred_R0062: tRNA-Pro [K14232]
- Dred_R0045: tRNA-Pro [K14232]
- Dred_R0046: pseudogene [K14232]
- Dred_R0056: tRNA-Pro [K14232]
- Dred_R0006: tRNA-Ser [K14233]
- Dred_R0012: tRNA-Ser [K14233]
- Dred_R0011: tRNA-Ser [K14233]
- Dred_R0007: tRNA-Ser [K14233]
- Dred_R0025: tRNA-Thr [K14234]
- Dred_R0088: tRNA-Thr [K14234]
- Dred_R0022: tRNA-Thr [K14234]
- Dred_R0087: tRNA-Thr [K14234]
- Dred_R0058: tRNA-Trp [K14235]
- Dred_R0023: tRNA-Tyr [K14236]
- Dred_R0065: tRNA-Tyr [K14236]
- Dred_R0072: tRNA-Val [K14237]
- Dred_R0090: tRNA-Val [K14237]
- Dred_R0089: tRNA-Val [K14237]
- Dred_R0057: tRNA-Val [K14237]
- Dred_R0069: tRNA-Sec [K14238]

## Compounds on the reference map, across all species
L-Glutamate; Glycine; L-Alanine; L-Lysine; L-Aspartate; L-Arginine; L-Glutamine; L-Serine; L-Methionine; L-Tryptophan; L-Phenylalanine; L-Tyrosine; L-Cysteine; Tetrahydrofolate; L-Leucine; L-Histidine; L-Proline; L-Asparagine; L-Valine; L-Threonine; 10-Formyltetrahydrofolate; L-Isoleucine; L-Alanyl-tRNA; O-Phospho-L-serine; L-Lysyl-tRNA; L-Leucyl-tRNA; L-Arginyl-tRNA(Arg); Glutaminyl-tRNA; Glycyl-tRNA(Gly); L-Methionyl-tRNA; L-Seryl-tRNA(Ser); L-Valyl-tRNA(Val); L-Prolyl-tRNA(Pro); L-Tyrosyl-tRNA(Tyr); L-Aspartyl-tRNA(Asp); L-Glutamyl-tRNA(Glu); L-Histidyl-tRNA(His); L-Threonyl-tRNA(Thr); L-Cysteinyl-tRNA(Cys); L-Isoleucyl-tRNA(Ile); N-Formylmethionyl-tRNA; L-Asparaginyl-tRNA(Asn); L-Phenylalanyl-tRNA(Phe); L-Tryptophanyl-tRNA(Trp); L-Glutamyl-tRNA(Gln); L-Aspartyl-tRNA(Asn); L-Seryl-tRNA(Sec); L-Selenocysteinyl-tRNA(Sec); L-Pyrrolysine; O-Phosphoseryl-tRNA(Sec); O-Phosphoseryl-tRNA(Cys); L-Pyrrolysyl-tRNA(Pyl)

Name of this pathway: Aminoacyl-tRNA biosynthesis - Desulforamulus reducens
KEGG pathway drm00970
Class: Genetic Information Processing > Translation
